A KEGG organism pathway
Organism: Corvus brachyrhynchos (American crow) (Eukaryotes > Animals > Birds > Passeriformes)
Genes are placed on KEGG's reference pathway by orthology. The organism may not use every step.

[Interactions and regulation (reference wiring, genes placed by orthology)]
* CASP3 activates XKR8 group (XKR8, XKR9, XKR6, XKR7, XKR4).
* CASP3 inhibits ATP8A2 group (ATP8A2, ATP8A1, ATP11A, ATP11C, ATP11B).
* XKR8 group binds BSG.
* XKR8 group changes state to Phosphatidylserine.
* Phosphatidylserine binds MFGE8, GAS6, PROS1, 103623907 [ADGRB1], 103611429 [TIMD4]/103611431 [HAVCR1] and STAB1/STAB2.
* MFGE8 binds ITGAV.
* ITGAV binds ITGB3/ITGB5.
* ITGB3/ITGB5 binds PTK2.
* PTK2 phosphorylates BCAR1.
* BCAR1 binds CRKL/CRK.
* CRKL/CRK activates DOCK1 by binding.
* DOCK1 activates RAC1.
* RAC1 activates ABCA1/ABCA7.
* GAS6 binds TYRO3.
* TYRO3 binds ELMO1.
* ELMO1 binds DOCK1.
* PROS1 binds TYRO3.
* 103623907 [ADGRB1] binds ELMO1.
* 103611429 [TIMD4]/103611431 [HAVCR1] activates RAC1.
* ATP8A2 group binds CDC50A/103613874 [TMEM30].
* ATP8A2 group changes state to Phosphatidylserine.
* ATP binds P2RY2/P2RY6/P2RY12.
* UTP binds P2RY2/P2RY6/P2RY12.
* Sphingosine 1-phosphate binds S1PR1.
* S1PR1 activates NFATC2/NFATC1/NFATC3.
* NFATC2/NFATC1/NFATC3 induces expression of HIF1A/ARNT.
* CX3CL1 binds CX3CR1.
* THBS1 binds CD36.
* CD36 indirectly activates MAP2K1/MAP2K2.
* MAP2K1/MAP2K2 phosphorylates MAPK1.
* MAPK1 indirectly induces expression of PTGS2 and ATP2A2/ATP2A3/103614923 [ATP2A].
* PTGS2 indirectly activates Prostaglandin E2.
* Prostaglandin E2 activates PTGER2/PTGER4.
* PTGER2/PTGER4 indirectly activates CREB1.
* ATP2A2/ATP2A3/103614923 [ATP2A] indirectly inhibits CAMK2A group (CAMK2A, CAMK2D, CAMK2B, CAMK2G).
* CAMK2A group phosphorylates 103623448 [P38] group (103623448 [P38], 103623493 [P38], 103625286 [P38], 103625345 [P38]).
* 103623448 [P38] group phosphorylates MAPKAPK2.
* MAPKAPK2 changes state to ALOX5 (phosphorylation).
* ANO6 group (ANO6, ANO3, ANO4, ANO5, ANO9) changes state to Phosphatidylserine.
* CALR binds C1QA/C1QB/C1QC.
* JAK2 phosphorylates MAPK1.
* S-Adenosyl-L-methionine activates DNMT3A.
* DNMT3A indirectly inhibits DUSP16 group (DUSP16, DUSP5, DUSP4, DUSP8).
* DUSP16 group inhibits MAPK1.
* PPARG binds RXRA.
* PPARG induces expression of GAS6, MFGE8 and CD36.

[Genes]
* CASP3 (103622495): caspase-3 [K02187; EC 3.4.22.56]
* CASP7 (103616278): caspase-7 [K04397; EC 3.4.22.60]
* PANX1 (103618398): pannexin-1 [K03443]
* P2RY2 (103625235): P2Y purinoceptor 2 [K04269]
* P2RY6 (103625233): P2Y purinoceptor 6 isoform X1 [K04272]
* P2RY12 (103615692): P2Y purinoceptor 12 [K04298]
* S1PR1 (103612568): sphingosine 1-phosphate receptor 1 [K04288]
* PLA2G6 (103618087): 85/88 kDa calcium-independent phospholipase A2 isoform X1 [K16343; EC 3.1.1.4]
* ABCA1 (103619199): ATP-binding cassette sub-family [K05641]
* ABCA7 (103622180): ATP-binding cassette sub-family [K05641]
* GPR132 (103612253): LOW QUALITY PROTEIN: probable G-protein coupled receptor 132 [K08426]
* ADAM17 (103622851): LOW QUALITY PROTEIN: disintegrin and metalloproteinase domain-containing protein 17 [K06059; EC 3.4.24.86]
* ADAM10 (103619470): LOW QUALITY PROTEIN: disintegrin and metalloproteinase domain-containing protein 10 [K06704; EC 3.4.24.81]
* CX3CL1 (103620258): fractalkine [K05508]
* CX3CR1 (103615798): CX3C chemokine receptor 1 [K04192]
* NFATC2 (103618139): nuclear factor of activated T-cells, cytoplasmic 2 [K17332]
* NFATC1 (103618702): nuclear factor of activated T-cells, cytoplasmic 1 isoform X1 [K04446]
* NFATC3 (103620183): nuclear factor of activated T-cells, cytoplasmic 3 isoform X1 [K17333]
* HIF1A (103618818): hypoxia-inducible factor 1-alpha [K08268]
* ARNT (103619601): aryl hydrocarbon receptor nuclear translocator isoform X1 [K09097]
* JAK2 (103614598): tyrosine-protein kinase JAK2 [K04447; EC 2.7.10.2]
* MAPK1 (103616104): mitogen-activated protein kinase 1 [K04371; EC 2.7.11.24]
* PPARG (103617698): peroxisome proliferator-activated receptor gamma [K08530]
* RXRA (103623126): retinoic acid receptor RXR-alpha [K08524]
* MFGE8 (103621353): lactadherin [K17253]
* GAS6 (103617550): growth arrest-specific protein 6 [K05464]
* CD36 (103623405): platelet glycoprotein 4 [K06259]
* THBS1 (103620988): thrombospondin-1 [K16857]
* MAP2K1 (103619915): dual specificity mitogen-activated protein kinase kinase 1 [K04368; EC 2.7.12.2]
* MAP2K2 (103621207): dual specificity mitogen-activated protein kinase kinase 2 [K04369; EC 2.7.12.2]
* PTGS2 (103617153): prostaglandin G/H synthase 2 [K11987; EC 1.14.99.1]
* PTGER2 (103618899): prostaglandin E2 receptor EP2 subtype [K04259]
* PTGER4 (103612900): prostaglandin E2 receptor EP4 subtype isoform X2 [K04261]
* DNMT3A (103623603): DNA (cytosine-5)-methyltransferase 3A [K17398; EC 2.1.1.37]
* CREB1 (103616515): cyclic AMP-responsive element-binding protein 1 [K05870]
* 103614923: sarcoplasmic/endoplasmic reticulum calcium ATPase 2-like [K05853; EC 7.2.2.10]
* ATP2A2 (103615921): sarcoplasmic/endoplasmic reticulum calcium ATPase 2 isoform X1 [K05853; EC 7.2.2.10]
* ATP2A3 (103621551): LOW QUALITY PROTEIN: sarcoplasmic/endoplasmic reticulum calcium ATPase 3 [K05853; EC 7.2.2.10]
* CAMK2A (103611405): calcium/calmodulin-dependent protein kinase type II subunit alpha isoform X1 [K04515; EC 2.7.11.17]
* CAMK2D (103619207): calcium/calmodulin-dependent protein kinase type II subunit delta isoform X1 [K04515; EC 2.7.11.17]
* CAMK2B (103620297): calcium/calmodulin-dependent protein kinase type II subunit beta [K04515; EC 2.7.11.17]
* CAMK2G (103624446): calcium/calmodulin-dependent protein kinase type II subunit gamma [K04515; EC 2.7.11.17]
* 103623448: mitogen-activated protein kinase 11 isoform X1 [K04441; EC 2.7.11.24]
* 103623493: mitogen-activated protein kinase 12 isoform X1 [K04441; EC 2.7.11.24]
* 103625286: mitogen-activated protein kinase 13 [K04441; EC 2.7.11.24]
* 103625345: mitogen-activated protein kinase 14 [K04441; EC 2.7.11.24]
* MAPKAPK2 (103620366): MAP kinase-activated protein kinase 2 isoform X1 [K04443; EC 2.7.11.1]
* ALOX5 (103624590): arachidonate 5-lipoxygenase [K00461; EC 1.13.11.34]
* DUSP16 (103613095): dual specificity protein phosphatase 16 [K04459; EC 3.1.3.16, 3.1.3.48]
* DUSP5 (103616284): dual specificity protein phosphatase 5 [K04459; EC 3.1.3.16, 3.1.3.48]
* DUSP4 (103617415): dual specificity protein phosphatase 4 [K04459; EC 3.1.3.16, 3.1.3.48]
* DUSP8 (103624940): dual specificity protein phosphatase 8 [K04459; EC 3.1.3.16, 3.1.3.48]
* ANO6 (103614871): anoctamin-6 [K19500]
* ANO3 (103624775): anoctamin-3 isoform X1 [K19498]
* ANO4 (103618280): anoctamin-4 isoform X1 [K19499]
* ANO5 (103622015): anoctamin-5 isoform X1 [K19480]
* ANO9 (103614582): anoctamin-9 isoform X1 [K19503]
* BSG (103622164): LOW QUALITY PROTEIN: basigin [K06535]
* XKR8 (103613768): XK-related protein 8 isoform X1 [K26813]
* XKR9 (103613573): XK-related protein 9 [K26814]
* XKR6 (103613276): XK-related protein 6 [K26811]
* XKR7 (103616049): XK-related protein 7 [K26811]
* XKR4 (103625498): XK-related protein 4 [K26811]
* ATP8A2 (103613643): phospholipid-transporting ATPase IB isoform X4 [K14802; EC 7.6.2.1]
* ATP8A1 (103622447): phospholipid-transporting ATPase IA [K14802; EC 7.6.2.1]
* ATP11A (103617618): probable phospholipid-transporting ATPase IH isoform X1 [K26934; EC 7.6.2.1]
* ATP11C (103623024): phospholipid-transporting ATPase IG isoform X1 [K26934; EC 7.6.2.1]
* ATP11B (103625109): probable phospholipid-transporting ATPase IF [K26934; EC 7.6.2.1]
* CDC50A (103613465): cell cycle control protein 50A [K26935]
* 103613874: cell cycle control protein 50C isoform X1 [K26935]
* PROS1 (103614752): vitamin K-dependent protein S isoform X1 [K03908]
* ITGAV (103612811): integrin alpha-V [K06487]
* ITGB3 (103616999): integrin beta-3 [K06493]
* ITGB5 (103619678): integrin beta-5 [K06588]
* TYRO3 (103620765): tyrosine-protein kinase receptor TYRO3 isoform X1 [K05116; EC 2.7.10.1]
* 103623907: brain-specific angiogenesis inhibitor 1-like isoform X1 [K04596]
* 103611429: T-cell immunoglobulin and mucin domain-containing protein 4 isoform X1 [K26936]
* 103611431: hepatitis [K20413]
* STAB1 (103614375): stabilin-1 [K19020]
* STAB2 (103618195): stabilin-2 [K19013]
* PTK2 (103623893): focal adhesion kinase 1 [K05725; EC 2.7.10.2]
* BCAR1 (103620292): breast cancer anti-estrogen resistance protein 1 [K05726]
* CRKL (103614204): crk-like protein [K04438]
* CRK (103621586): adapter molecule crk [K04438]
* ELMO1 (103615771): engulfment and cell motility protein 1 isoform X1 [K12366]
* DOCK1 (103615333): dedicator of cytokinesis protein 1 [K13708]
* RAC1 (103615449): ras-related C3 botulinum toxin substrate 1 [K04392]
* ADAM9 (103615402): disintegrin and metalloproteinase domain-containing protein 9 [K06834; EC 3.4.24.-]
* 103621488: disintegrin and metalloproteinase domain-containing protein 9 isoform X1 [K06834; EC 3.4.24.-]
* CALR (103623080): calreticulin [K08057]
* C1QA (103616207): complement C1q subcomponent subunit [K03986]
* C1QB (103616183): complement C1q subcomponent subunit [K03987]
* C1QC (103616185): complement C1q subcomponent subunit [K03988]

Name of this pathway: Efferocytosis - Corvus brachyrhynchos (American crow)
KEGG pathway cbrc04148
Class: Cellular Processes > Transport and catabolism
